Organism: Stappia indica. Proteins placed by automatic annotation (unreviewed entries).

Sub-pathway: (R)-lactate from methylglyoxal
Step 2 of 2: hydroxyacylglutathione hydrolase (EC 3.1.2.6). Genes: gloB (SAMN05421512_103201, A0A285RZE5)
  an S-(2-hydroxyacyl)glutathione + H2O = a 2-hydroxy carboxylate + glutathione + H(+) [RHEA:21864]

Pathway: methylglyoxal degradation (secondary metabolite metabolism) in Stappia indica.
